One subsystem of EMBL GEMs Leadbetterella byssophila DSM 17132, a genome-scale metabolic model of Leadbetterella byssophila DSM 17132: 24 reactions and 22 genes.
The model file names no subsystems; reactions are grouped by the subsystem or pathway that their identifiers have in BiGG, VMH, KEGG or MetaCyc, so a group may be only a fragment of its pathway.

1. Acetylornithine transaminase, EC 2.6.1.11
   N2-Acetyl-L-ornithine + 2-Oxoglutarate ⇌ N-Acetyl-L-glutamate 5-semialdehyde + L-Glutamate  (cytosol)
   Genes: WP_013407902.1 or WP_013408700.1

2. N-acetyl-g-glutamyl-phosphate reductase, EC 1.2.1.38
   N-Acetyl-L-glutamate 5-semialdehyde + Nicotinamide adenine dinucleotide phosphate + Phosphate ⇌ N-Acetyl-L-glutamyl 5-phosphate + H+ + Nicotinamide adenine dinucleotide phosphate - reduced  (cytosol)
   Genes: WP_013408701.1

3. N-acetylornithine deacetylase
   N-Acetyl-L-glutamate 5-semialdehyde + H2O → Acetate + L-Glutamate 5-semialdehyde  (cytosol)
   Genes: WP_013409431.1

4. L-glutamate 5-semialdehyde dehydratase (spontaneous)
   L-Glutamate 5-semialdehyde → 1-Pyrroline-5-carboxylate + H+ + H2O  (cytosol)
   Genes: none (spontaneous)

5. 1-pyrroline-5-carboxylate dehydrogenase, EC 1.5.1.12
   1-Pyrroline-5-carboxylate + 2 H2O + Nicotinamide adenine dinucleotide → L-Glutamate + H+ + Nicotinamide adenine dinucleotide - reduced  (cytosol)
   Genes: WP_013407578.1 or WP_013409825.1

6. N-acetylglutamate synthase, EC 2.3.1.1
   Acetyl-CoA + L-Glutamate → N-Acetyl-L-glutamate + Coenzyme A + H+  (cytosol)

7. Acetylglutamate kinase, EC 2.7.2.8
   N-Acetyl-L-glutamate + ATP → N-Acetyl-L-glutamyl 5-phosphate + ADP  (cytosol)
   Genes: WP_013408834.1

8. Glutamate 5-kinase, EC 2.7.2.11
   ATP + L-Glutamate → ADP + L-Glutamate 5-phosphate  (cytosol)
   Genes: WP_013409862.1

9. Glutamate-5-semialdehyde dehydrogenase, EC 1.2.1.41
   L-Glutamate 5-phosphate + H+ + Nicotinamide adenine dinucleotide phosphate - reduced → L-Glutamate 5-semialdehyde + Nicotinamide adenine dinucleotide phosphate + Phosphate  (cytosol)
   Genes: WP_013408703.1

10. Pyrroline-5-carboxylate reductase, EC 1.5.1.2
   1-Pyrroline-5-carboxylate + 2 H+ + Nicotinamide adenine dinucleotide phosphate - reduced → Nicotinamide adenine dinucleotide phosphate + L-Proline  (cytosol)
   Genes: WP_013408474.1

11. Proline dehydrogenase, EC 1.5.99.8
   Flavin adenine dinucleotide oxidized + L-Proline → 1-Pyrroline-5-carboxylate + Flavin adenine dinucleotide reduced + H+  (cytosol)
   Genes: WP_013407578.1

12. Arginine decarboxylase, EC 4.1.1.19
   L-Arginine + H+ → Agmatine + CO2  (periplasm)
   Genes: WP_013407440.1

13. Carbamoyl-phosphate synthase (glutamine-hydrolysing), EC 6.3.5.5
   2 ATP + L-Glutamine + H2O + Bicarbonate → 2 ADP + Carbamoyl phosphate + L-Glutamate + 2 H+ + Phosphate  (cytosol)
   Genes: WP_013407071.1 or WP_013408659.1 or (WP_013407071.1 and WP_013408659.1)

14. Ornithine carbamoyltransferase, EC 2.1.3.3
   Carbamoyl phosphate + Ornithine ⇌ L-Citrulline + H+ + Phosphate  (cytosol)
   Genes: WP_013408895.1

15. Argininosuccinate synthase, EC 6.3.4.5
   L-Aspartate + ATP + L-Citrulline → AMP + N(omega)-(L-Arginino)succinate + H+ + Diphosphate  (cytosol)
   Genes: WP_013408997.1 or WP_013409612.1

16. Argininosuccinate lyase, EC 4.3.2.1
   N(omega)-(L-Arginino)succinate ⇌ L-Arginine + Fumarate  (cytosol)
   Genes: WP_013409612.1

17. Arginine decarboxylase, EC 4.1.1.19
   L-Arginine + H+ → Agmatine + CO2  (cytosol)
   Genes: WP_013407440.1

18. Ornithine cyclodeaminase, EC 4.3.1.12
   Ornithine → Ammonium + L-Proline  (cytosol)
   Genes: WP_013408386.1

19. Ornithine transaminase, EC 2.6.1.13
   2-Oxoglutarate + Ornithine → L-Glutamate + L-Glutamate 5-semialdehyde  (cytosol)
   Genes: WP_013407902.1 or WP_013408700.1

20. Putrescine Transaminase, EC 2.6.1.82
   2-Oxoglutarate + Putrescine → 4-Aminobutanal + L-Glutamate  (cytosol)
   Genes: WP_013407902.1

21. Aminobutyraldehyde dehydrogenase, EC 1.2.1.3
   4-Aminobutanal + H2O + Nicotinamide adenine dinucleotide → 4-Aminobutanoate + 2 H+ + Nicotinamide adenine dinucleotide - reduced  (cytosol)
   Genes: WP_013407066.1 or WP_013409585.1

22. 4-aminobutyrate transaminase, EC 2.6.1.19
   4-Aminobutanoate + 2-Oxoglutarate → L-Glutamate + Succinic semialdehyde  (cytosol)
   Genes: WP_013407375.1 or WP_013407902.1

23. Succinate-semialdehyde dehydrogenase (NAD), EC 1.2.1.24
   H2O + Nicotinamide adenine dinucleotide + Succinic semialdehyde → 2 H+ + Nicotinamide adenine dinucleotide - reduced + Succinate  (cytosol)
   Genes: WP_013407074.1

24. Succinate-semialdehyde dehydrogenase (NADP), EC 1.2.1.79
   H2O + Nicotinamide adenine dinucleotide phosphate + Succinic semialdehyde → 2 H+ + Nicotinamide adenine dinucleotide phosphate - reduced + Succinate  (cytosol)
   Genes: WP_013407074.1 or WP_013408531.1

Genes: WP_013407375.1, WP_013407902.1, WP_013407066.1, WP_013409585.1, WP_013408834.1, WP_013408700.1, WP_013408701.1, WP_013407440.1, WP_013409612.1, WP_013408997.1, WP_013407071.1, WP_013408659.1, WP_013408703.1, WP_013409862.1, WP_013409431.1, WP_013408895.1, WP_013408386.1, WP_013407578.1, WP_013409825.1, WP_013408474.1, WP_013407074.1, WP_013408531.1

Subsystem: Arginine and proline metabolism